L-threonine biosynthesis in Phaseolus vulgaris

Class: Amino-acid biosynthesis. Proteins placed by automatic annotation (unreviewed entries).

Sub-pathway: L-threonine from L-aspartate
Step 1 of 5: aspartate kinase (EC 2.7.2.4). Genes: PHAVU_004G070100g (V7C0M8)
  L-aspartate + ATP = 4-phospho-L-aspartate + ADP [RHEA:23776]
Step 1 of 5: aspartate kinase (EC 2.7.2.4); homoserine dehydrogenase (EC 1.1.1.3). Genes: PHAVU_011G012000g (V7AD05), PHAVU_001G265600g (V7D281)
  L-aspartate + ATP = 4-phospho-L-aspartate + ADP [RHEA:23776]
  L-homoserine + NADP(+) = L-aspartate 4-semialdehyde + NADPH + H(+) [RHEA:15761]
Step 2 of 5: aspartate-semialdehyde dehydrogenase (EC 1.2.1.11). Genes: V5N8M5, PHAVU_002G323900g (V7CQR2)
  L-aspartate 4-semialdehyde + phosphate + NADP(+) = 4-phospho-L-aspartate + NADPH + H(+) [RHEA:24284]
Step 3 of 5: homoserine dehydrogenase (EC 1.1.1.3). Genes: PHAVU_006G009000g (V7BLZ0)
  L-homoserine + NADP(+) = L-aspartate 4-semialdehyde + NADPH + H(+) [RHEA:15761]
Step 4 of 5: homoserine kinase (EC 2.7.1.39). Genes: V5N8J8, PHAVU_008G292300g (V7B9R3), A0A097PK97
  L-homoserine + ATP = O-phospho-L-homoserine + ADP + H(+) [RHEA:13985]
Step 5 of 5: threonine synthase (EC 4.2.3.1). Genes: PHAVU_005G156300g (V7C0Q0), PHAVU_003G133700g (V7C8Y7)
  O-phospho-L-homoserine + H2O = L-threonine + phosphate [RHEA:10840]
